Organism: Pyruvatibacter mobilis. Proteins placed by automatic annotation (unreviewed entries).

Sub-pathway: UDP-alpha-D-glucuronate from UDP-alpha-D-glucose
Step 1 of 1: UDP-glucose 6-dehydrogenase (EC 1.1.1.22). Genes: GTQ45_02815 (A0A845Q8S7)
  UDP-alpha-D-glucose + 2 NAD(+) + H2O = UDP-alpha-D-glucuronate + 2 NADH + 3 H(+) [RHEA:23596]

Pathway: UDP-alpha-D-glucuronate biosynthesis (nucleotide-sugar biosynthesis) in Pyruvatibacter mobilis.
